NAD metabolism in Clostridium stercorarium subsp stercorarium DSM 8532
Subsystem of AGORA2 Clostridium stercorarium subsp stercorarium DSM 8532, a genome-scale metabolic model of Clostridium stercorarium subsp stercorarium DSM 8532, version 2.01. It holds 15 reactions and 9 genes.

1. L-aspartate oxidase, EC 1.4.3.16
   L-aspartate + H2O + O2 -> Hydrogen peroxide + Ammonium + Oxaloacetate  (cytosol)
   Genes: CLST_RS12720
   MetaNetX MNXR81763

2. L-aspartate oxidase, EC 1.4.3.16
   L-aspartate + Fumarate -> H+ + Iminoaspartate + Succinate  (cytosol)

3. quinolinate synthase, EC 4.1.99.-
   Dihydroxyacetone phosphate + Iminoaspartate -> 2 H2O + phosphate + quinolinate(2-)  (cytosol)
   Genes: CLST_RS07510
   MetaNetX MNXR84092

4. Nicotinate-Nucleotide Diphosphorylase (Carboxylating), EC 2.4.2.19
   2 H+ + 5-Phospho-alpha-D-ribose 1-diphosphate + quinolinate(2-) -> CO2 + Nicotinate D-ribonucleotide + Diphosphate  (cytosol)
   Genes: CLST_RS12715
   Rhea 12736; KEGG R03348; MetaNetX MNXR101980

5. Nicotinate-Nucleotide Adenylyltransferase, EC 2.7.7.1, 2.7.7.18
   ATP + H+ + Nicotinate D-ribonucleotide -> Deamino-NAD+ + Diphosphate  (cytosol)
   Genes: CLST_RS05745
   Rhea 22863; KEGG R03005; MetaNetX MNXR101978

6. NAD synthase (nh3), EC 6.3.1.5, 6.3.5.1
   ATP + Deamino-NAD+ + Ammonium -> AMP + H+ + NAD+ + Diphosphate  (cytosol)
   Genes: CLST_RS07225
   Rhea 21191; KEGG R00189; MetaNetX MNXR101897

7. NAD Synthase (Glutamine-Hydrolysing), EC 6.3.5.1
   ATP + Deamino-NAD+ + L-glutamine + H2O -> AMP + L-glutamate + H+ + NAD+ + Diphosphate  (cytosol)
   Genes: CLST_RS07225
   Rhea 24387; KEGG R00257; MetaNetX MNXR97678

8. Nicotinate-nucleotide dimethylbenzimidazole phosphoribosyltransferase, EC 2.4.2.21
   5,6-Dimethylbenzimidazole + Nicotinate D-ribonucleotide -> N1-(5-Phospho-alpha-D-ribosyl)-5,6-dimethylbenzimidazole + H+ + Nicotinate  (cytosol)
   MetaNetX MNXR3837

9. NAPRTase, EC 2.4.2.11
   H+ + Nicotinate + 5-Phospho-alpha-D-ribose 1-diphosphate -> Nicotinate D-ribonucleotide + Diphosphate  (cytosol)
   Genes: CLST_RS11880
   MetaNetX MNXR101910

10. nucleotide phosphatase, EC 2.4.2.1
   H+ + Nicotinate + alpha-D-Ribose 1-phosphate <-> Nicotinate D-ribonucleoside + phosphate  (cytosol)
   Genes: CLST_RS10290
   MetaNetX MNXR3856

11. L-aspartate oxidase, EC 1.4.3.16
   L-aspartate + O2 -> Hydrogen peroxide + H+ + Iminoaspartate  (cytosol)
   Genes: CLST_RS12720
   MetaNetX MNXR81767

12. NAD Kinase, EC 2.7.1.23
   ATP + NAD+ -> ADP + H+ + NADP+  (cytosol)
   Genes: CLST_RS10490
   Rhea 18632; KEGG R00104; MetaNetX MNXR101882

13. NAD kinase (dTTP), EC 2.7.1.23
   dTTP + NAD+ -> dTDP + H+ + NADP+  (cytosol)
   Genes: CLST_RS10490
   MetaNetX MNXR94325

14. Purine-Nucleoside Phosphorylase, EC 2.4.2.-, 2.4.2.1
   phosphate + N-Ribosylnicotinamide <-> H+ + Nicotinamide + alpha-D-Ribose 1-phosphate  (cytosol)
   Genes: CLST_RS10290
   KEGG R02294; MetaNetX MNXR103048

15. nicotinamidase, EC 3.5.1.19
   H2O + Nicotinamide -> Nicotinate + Ammonium  (cytosol)
   Genes: CLST_RS03070
   MetaNetX MNXR83458

Genes: CLST_RS12720, CLST_RS10490, CLST_RS07225, CLST_RS11880, CLST_RS03070, CLST_RS05745, CLST_RS12715, CLST_RS10290, CLST_RS07510